Organism: Triticum dicoccoides
Source: MapMan bin assignment (PLAZA 5.0)

Genes assigned to this bin (4):
LOC119270022 LOC119278050 LOC119330361 TRIDC1BG052300

MapMan bin: Cell wall organisation > cell wall hydroxycinnamic acids > hydroxycinnamaldehyde dehydrogenase
Identifier: 21.5.1
Parent bin: Cell wall organisation > cell wall hydroxycinnamic acids
